Lipoprotein biosynthesis (N-acyl transfer) in Nocardiopsis flavescens

Class: Protein modification. Proteins placed by automatic annotation (unreviewed entries).

Member: apolipoprotein N-acyltransferase (EC 2.3.1.269). Genes: lnt (SAMN05421803_11938, A0A1M6S5V6)
  N-terminal S-1,2-diacyl-sn-glyceryl-L-cysteinyl-[lipoprotein] + a glycerophospholipid = N-acyl-S-1,2-diacyl-sn-glyceryl-L-cysteinyl-[lipoprotein] + a 2-acyl-sn-glycero-3-phospholipid + H(+) [RHEA:48228]
